Organism: Neisseria chenwenguii. Proteins placed by automatic annotation (unreviewed entries).

Sub-pathway: oxaloacetate from (S)-malate (quinone route)
Step 1 of 1: malate dehydrogenase (quinone) (EC 1.1.5.4). Genes: mqo (BG910_06820, A0A220S2S7)
  (S)-malate + a quinone = a quinol + oxaloacetate [RHEA:46012]

Sub-pathway: isocitrate from oxaloacetate
Step 1 of 2: citrate synthase (unknown stereospecificity) (EC 2.3.3.16); citrate (Si)-synthase (EC 2.3.3.1). Genes: gltA (BG910_01940, A0A220RZL8)
  oxaloacetate + acetyl-CoA + H2O = citrate + CoA + H(+) [RHEA:16845]
Step 2 of 2: aconitate hydratase (EC 4.2.1.3); 2-methylisocitrate dehydratase (EC 4.2.1.99). Genes: acnB (BG910_09890, A0A220S3J7)
  citrate = D-threo-isocitrate [RHEA:10336]
  (2S,3R)-3-hydroxybutane-1,2,3-tricarboxylate = 2-methyl-cis-aconitate + H2O [RHEA:17941]

Sub-pathway: succinate from succinyl-CoA (ligase route)
Step 1 of 1: succinate--CoA ligase (ADP-forming) (EC 6.2.1.5); succinate--CoA ligase (GDP-forming) (EC 6.2.1.4). Genes: sucC (BG910_01910, A0A220RZN1), sucD (BG910_01905, A0A220RZR6)
  succinate + ATP + CoA = succinyl-CoA + ADP + phosphate [RHEA:17661]
  GTP + succinate + CoA = succinyl-CoA + GDP + phosphate [RHEA:22120]

Sub-pathway: fumarate from succinate (eukaryal route)
Step 1 of 1: succinate dehydrogenase (EC 1.3.5.1). Genes: sdhA (BG910_01955, A0A220RZU4)
  a quinone + succinate = fumarate + a quinol [RHEA:40523]

Not placed at a step:
Other members. Genes: sdhD (BG910_01960, A0A220RZS5)

Pathway: tricarboxylic acid cycle (carbohydrate metabolism) in Neisseria chenwenguii.
